pyruvate fermentation to (S)-lactate

Organism: Hordeum vulgare subsp. vulgare
Source: BarleyCyc enzyme list, placed on PMN pathways by enzyme name (computationally predicted pathway/genome database)

Identifier: PWY-5481
Synonyms: pyruvic acid fermentation to L-lactic acid
Pathway class: Pyruvate Fermentation to Lactate
Evidence in the reference record: computational

Summary (from the reference record of this pathway):
Pyruvate, the final product of glycolysis, is often converted to lactate in the absence of oxygen. The reaction helps the organism alleviate excess of reducing power in the form of NADH. The enzyme catalyzing this reaction, lactate dehydrogenase, is found in most organisms, including both prokaryotes and eukaryotes. Although there is evidence for protein with similarity to lactate dehydrogenase in Arabidopsis, the biochemical activity and biological importance of this enzyme has not been characterized in this species. But, there is evidence that lactose dehydrogenase transcripts are up-regulated in other plant species, such as tomato, under anoxic conditions. An accompanying rise in lactate dehydrogenase activity occurs under these conditions [PMID 9426593]. pyruvate, the final product of glycolysis, is often converted to lactate in the absence of oxygen. The reaction helps the organism alleviate excess of reducing power in the form of NADH. The enzyme catalyzing this reaction, lactate dehydrogenase, is found in most organisms, including both prokaryotes and eukaryotes.

Reaction steps:
1. pyruvate + NADH + H+ <=> (S)-lactate + NAD+ (EC 1.1.1.27; L-LACTATE-DEHYDROGENASE-RXN)
   enzyme: L-lactate dehydrogenase, encoded by HORVU.MOREX.r3.6HG0552610, HORVU.MOREX.r3.2HG0107000
   enzyme: lactate dehydrogenase, encoded by HORVU.MOREX.r3.2HG0172430

Genes (3): HORVU.MOREX.r3.6HG0552610, HORVU.MOREX.r3.2HG0172430, HORVU.MOREX.r3.2HG0107000
